MapMan bin: Cellular respiration > oxidative phosphorylation > NADH dehydrogenase complex > non-core modules > beta subcomplex > component NDUFB3
Species: Helianthus annuus
Database: MapMan bin assignment (PLAZA 5.0)
Identifier: 2.4.1.4.2.3
Parent bin: Cellular respiration > oxidative phosphorylation > NADH dehydrogenase complex > non-core modules > beta subcomplex

Genes assigned to this bin (2):
- HanXRQChr10g0285581
- HanXRQChr11g0343801
